Organism: Marchantia polymorpha
Source: MapMan bin assignment (PLAZA 5.0)

Genes assigned to this bin (2):
- Mapoly0103s0074
- Mapoly0030s0077

MapMan bin: Nucleotide metabolism > purines > phosphotransfers > guanylate kinase
Identifier: 6.1.4.2
Parent bin: Nucleotide metabolism > purines > phosphotransfers
